# Lipid metabolism > phytosterol biosynthesis > phytosterol homeostasis > regulatory protein (HISE1)

Organism: Erigeron canadensis
Source: MapMan bin assignment (PLAZA 5.0)

Genes assigned to this bin (1):
- ECA233G0813

Identifier: 5.5.5.1
Parent bin: Lipid metabolism > phytosterol biosynthesis > phytosterol homeostasis
